One subsystem of AGORA2 Enterococcus phoeniculicola ATCC BAA 412, a genome-scale metabolic model of Enterococcus phoeniculicola ATCC BAA 412, version 2.01: 4 reactions and 4 genes.

1. Adenine Phosphoribosyltransferase, EC 2.4.2.7, 2.4.2.8
   Adenine + 5-Phospho-alpha-D-ribose 1-diphosphate => AMP + Diphosphate  (cytosol)
   Genes: g.30366.CDS.1081
   Rhea 16612; KEGG R00190; MetaNetX MNXR95482

2. Guanine Phosphoribosyltransferase, EC 2.4.2.22, 2.4.2.7, 2.4.2.8
   Guanine + 5-Phospho-alpha-D-ribose 1-diphosphate => GMP + Diphosphate  (cytosol)
   Genes: g.30366.CDS.3515
   Rhea 25427; KEGG R01229; MetaNetX MNXR100409

3. Hypoxanthine Phosphoribosyltransferase (Hypoxanthine), EC 2.4.2.8
   Hypoxanthine + 5-Phospho-alpha-D-ribose 1-diphosphate => IMP + Diphosphate  (cytosol)
   Genes: g.30366.CDS.3515
   Rhea 17976; KEGG R01132; MetaNetX MNXR100752

4. uracil phosphoribosyltransferase, EC 2.4.2.9
   5-Phospho-alpha-D-ribose 1-diphosphate + uracil => Diphosphate + UMP  (cytosol)
   Genes: g.30366.CDS.1363 and (g.30366.CDS.118 or g.30366.CDS.1363)
   KEGG R00966; MetaNetX MNXR105142

Genes: g.30366.CDS.1081, g.30366.CDS.3515, g.30366.CDS.1363, g.30366.CDS.118

Subsystem: Nucleotide salvage pathway